One CAZy family.
Note: Created after Liu et al. [PMID=40934871] who demonstrated the binding activity of Cphy_1888 protein of achnoclostridium phytofermentans ISDg, which binds homogalacturonan and rhamnogalacturonan-I.

This is Carbohydrate-Binding Module family CBM107.